UMP biosynthesis via salvage pathway in Amycolatopsis vastitatis

Class: Pyrimidine metabolism. Proteins placed by automatic annotation (unreviewed entries).

Sub-pathway: UMP from uracil
Step 1 of 1: uracil phosphoribosyltransferase (EC 2.4.2.9). Genes: upp (CF165_18815, A0A229T7D3)
  UMP + diphosphate = 5-phospho-alpha-D-ribose 1-diphosphate + uracil [RHEA:13017]
